Pathway: Streptomycin biosynthesis - Planctopirus limnophila
KEGG pathway plm00521
Organism: Planctopirus limnophila (Prokaryotes > Bacteria > Planctomycetota > Planctopirus)
Projected from a reference pathway through KEGG orthologs, so not all of it need apply to this organism.
Class: Metabolism > Biosynthesis of other secondary metabolites

dTDP-L-Rha biosynthesis, Glc-1P => dTDP-L-Rha (module M00793, complete in this genome):
1) D-Glucose 1-phosphate => dTDP-glucose. dTTP + D-Glucose 1-phosphate <=> Diphosphate + dTDP-glucose (R02328, EC 2.7.7.24). Catalysed by glucose-1-phosphate thymidylyltransferase: Plim_3248.
2) dTDP-glucose => dTDP-4-oxo-6-deoxy-D-glucose. dTDP-glucose <=> dTDP-4-oxo-6-deoxy-D-glucose + H2O (R06513, EC 4.2.1.46). Catalysed by dTDP-glucose 4,6-dehydratase: Plim_3582.
3) dTDP-4-oxo-6-deoxy-D-glucose <=> dTDP-4-dehydro-beta-L-rhamnose (R06514, EC 5.1.3.13). Catalysed by dTDP-4-dehydrorhamnose 3,5-epimerase: Plim_1527.
4) dTDP-4-dehydro-beta-L-rhamnose => dTDP-L-rhamnose. dTDP-L-rhamnose + NADP+ <=> dTDP-4-dehydro-beta-L-rhamnose + NADPH + H+ (R02777, EC 1.1.1.133). Catalysed by dTDP-4-dehydrorhamnose reductase: Plim_3292.

Further reactions:
  D-Glucose 1-phosphate <=> D-Glucose 6-phosphate (R08639, EC 5.4.2.2). Catalysed by phosphoglucomutase: Plim_1409; phosphomannomutase / phosphoglucomutase: Plim_3603.
  D-Glucose 6-phosphate <=> 1D-myo-Inositol 3-phosphate (R07324, EC 5.5.1.4). Catalysed by myo-inositol-1-phosphate synthase: Plim_1797.
  1D-myo-Inositol 3-phosphate => myo-Inositol. 1D-myo-Inositol 3-phosphate + H2O <=> myo-Inositol + Orthophosphate (R01187, EC 3.1.3.25). Catalysed by myo-inositol-1(or 4)-monophosphatase: Plim_1820.
  D-Glucose => D-Glucose 6-phosphate. ATP + D-Glucose <=> ADP + D-Glucose 6-phosphate (R00299, EC 2.7.1.2). Catalysed by glucokinase: Plim_1388, Plim_2404.

Modules complete in this genome:
  dTDP-L-Rha biosynthesis, Glc-1P => dTDP-L-Rha (M00793)
